Organism: Demequina lutea. Proteins placed by automatic annotation (unreviewed entries).

Sub-pathway: acetyl-CoA from acetate
Step 1 of 2: acetate kinase (EC 2.7.2.1). Genes: ackA (BKA03_000807, A0A7Y9ZAJ1)
  acetate + ATP = acetyl phosphate + ADP [RHEA:11352]
Step 2 of 2: phosphate acetyltransferase (EC 2.3.1.8). Genes: BKA03_000808 (A0A7Y9Z8B5)
  acetyl-CoA + phosphate = acetyl phosphate + CoA [RHEA:19521]

Pathway: acetyl-CoA biosynthesis (metabolic intermediate biosynthesis) in Demequina lutea.
